Proline biosynthesis in Halomicrobium mukohataei DSM 12286

Genome GCF_000023965.1 (Euryarchaeota); 4 of 4 orthologous groups present.

- ProB, Glutamate 5-kinase (COG0263; EC 2.7.2.11): HMUK_RS16355 (WP_015764177.1, 282 aa)
- ProA, Gamma-glutamyl phosphate reductase (COG0014; EC 1.2.1.41): HMUK_RS16360 (WP_015764178.1, 443 aa)
- ProC, Pyrroline-5-carboxylate reductase (COG0345; EC 1.5.1.2): HMUK_RS16350 (WP_015764176.1, 258 aa)
- OCDMu, Ornithine cyclodeaminase (COG2423; EC 4.3.1.12): HMUK_RS04640 (WP_015761953.1, 330 aa), HMUK_RS13500 (WP_015763734.1, 336 aa)
